L-homocysteine biosynthesis in Pseudidiomarina tainanensis

Class: Amino-acid biosynthesis. Proteins placed by automatic annotation (unreviewed entries).

Sub-pathway: L-homocysteine from S-adenosyl-L-homocysteine
Step 1 of 1: adenosylhomocysteinase (EC 3.13.2.1). Genes: ahcY (SAMN04488070_1236, A0A1I6GV08), ahcY (DET45_11829, A0A317Q1E5)
  S-adenosyl-L-homocysteine + H2O = L-homocysteine + adenosine [RHEA:21708]
